Polypeptide chain elongation in Liquorilactobacillus cacaonum DSM 21116

Class: Protein biosynthesis. Proteins placed by automatic annotation (unreviewed entries).

Other members. Genes: efp (FC80_GL001090, A0A0R2CID7), efp (FC80_GL000163, A0A0R2CK02)
